Organism: Roseovarius faecimaris. Proteins placed by automatic annotation (unreviewed entries).

Sub-pathway: L-glutamate from L-proline
Step 2 of 2: L-glutamate gamma-semialdehyde dehydrogenase (EC 1.2.1.88); proline dehydrogenase (EC 1.5.5.2). Genes: putA (EI983_11915, A0A6I6J2E4)
  L-glutamate 5-semialdehyde + NAD(+) + H2O = L-glutamate + NADH + 2 H(+) [RHEA:30235]
  L-proline + a quinone = (S)-1-pyrroline-5-carboxylate + a quinol + H(+) [RHEA:23784]

Pathway: L-proline degradation into L-glutamate (amino-acid degradation) in Roseovarius faecimaris.
